Pathway: One carbon pool by folate - Lactiplantibacillus paraplantarum
KEGG pathway lpx00670
Organism: Lactiplantibacillus paraplantarum (Prokaryotes > Bacteria > Bacilli > Lactiplantibacillus)
Projected from a reference pathway through KEGG orthologs, so not all of it need apply to this organism.
Class: Metabolism > Metabolism of cofactors and vitamins

[C1-unit interconversion, prokaryotes (module M00140, complete in this genome)]
1. Tetrahydrofolate <=> 5,10-Methylenetetrahydrofolate. 5,10-Methylenetetrahydrofolate + Glycine + H2O <=> Tetrahydrofolate + L-Serine (R00945, EC 2.1.2.1). Catalysed by glycine hydroxymethyltransferase: glyA (ASU28_10265).
2. 5,10-Methylenetetrahydrofolate <=> 5,10-Methenyltetrahydrofolate. 5,10-Methylenetetrahydrofolate + NADP+ <=> 5,10-Methenyltetrahydrofolate + NADPH (R01220, EC 1.5.1.5). Catalysed by methylenetetrahydrofolate dehydrogenase (NADP+) / methenyltetrahydrofolate cyclohydrolase: ASU28_06610.
3. 5,10-Methenyltetrahydrofolate <=> 10-Formyltetrahydrofolate. 5,10-Methenyltetrahydrofolate + H2O <=> 10-Formyltetrahydrofolate + H+ (R01655, EC 3.5.4.9). Catalysed by methylenetetrahydrofolate dehydrogenase (NADP+) / methenyltetrahydrofolate cyclohydrolase: ASU28_06610.
4. 10-Formyltetrahydrofolate <=> Tetrahydrofolate. Tetrahydrofolate + Formate + ATP <=> ADP + Orthophosphate + 10-Formyltetrahydrofolate (R00943, EC 6.3.4.3). Catalysed by formate--tetrahydrofolate ligase: ASU28_07385.

[Further reactions]
L-Methionine => S-Adenosyl-L-methionine. Orthophosphate + Diphosphate + S-Adenosyl-L-methionine <=> ATP + L-Methionine + H2O (R00177, EC 2.5.1.6). Catalysed by S-adenosylmethionine synthetase: ASU28_05185.
5-Methyltetrahydrofolate <=> Tetrahydrofolate. 5-Methyltetrahydrofolate + L-Homocysteine <=> Tetrahydrofolate + L-Methionine (R00946, EC 2.1.1.13). Catalysed by methionine synthase / methylenetetrahydrofolate reductase (NADH): ASU28_05600.
5,10-Methylenetetrahydrofolate <=> Dihydrofolate. dUMP + 5,10-Methylenetetrahydrofolate <=> Dihydrofolate + dTMP (R02101, EC 2.1.1.45). Catalysed by thymidylate synthase: ASU28_07745.
Dihydrofolate <=> Tetrahydrofolate. Tetrahydrofolate + NAD+ <=> Dihydrofolate + NADH + H+ (R00936, EC 1.5.1.3). Catalysed by dihydrofolate reductase: ASU28_07740.
Dihydrofolate <=> Tetrahydrofolate. Tetrahydrofolate + NADP+ <=> Dihydrofolate + NADPH + H+ (R00939, EC 1.5.1.3). Catalysed by dihydrofolate reductase: ASU28_07740.
5,10-Methylenetetrahydrofolate => 5-Methyltetrahydrofolate. 5-Methyltetrahydrofolate + NAD+ <=> 5,10-Methylenetetrahydrofolate + NADH + H+ (R07168, EC 1.5.1.54). Catalysed by methionine synthase / methylenetetrahydrofolate reductase (NADH): ASU28_05600.
Folinic acid => 5,10-Methenyltetrahydrofolate. ATP + Folinic acid + H+ <=> ADP + Orthophosphate + 5,10-Methenyltetrahydrofolate (R02301, EC 6.3.3.2). Catalysed by 5-formyltetrahydrofolate cyclo-ligase: ASU28_06490.
5,10-Methenyltetrahydrofolate => Tetrahydrofolate. 5'-Phosphoribosylglycinamide + 5,10-Methenyltetrahydrofolate + H2O <=> 5'-Phosphoribosyl-N-formylglycinamide + Tetrahydrofolate (R04326, EC 2.1.2.2). Catalysed by phosphoribosylglycinamide formyltransferase 1: ASU28_11445.
10-Formyltetrahydrofolate <=> Tetrahydrofolate. 10-Formyltetrahydrofolate + 5'-Phosphoribosylglycinamide <=> Tetrahydrofolate + 5'-Phosphoribosyl-N-formylglycinamide (R04325, EC 2.1.2.2). Catalysed by phosphoribosylglycinamide formyltransferase 1: ASU28_11445.
10-Formyltetrahydrofolate <=> Tetrahydrofolate. 10-Formyltetrahydrofolate + 1-(5'-Phosphoribosyl)-5-amino-4-imidazolecarboxamide <=> Tetrahydrofolate + 1-(5'-Phosphoribosyl)-5-formamido-4-imidazolecarboxamide (R04560, EC 2.1.2.3). Catalysed by phosphoribosylaminoimidazolecarboxamide formyltransferase / IMP cyclohydrolase: purH (ASU28_11440).
L-Homocysteine => L-Methionine. S-Methyl-L-methionine + L-Homocysteine <=> 2 L-Methionine (R11063, EC 2.1.1.10). Catalysed by homocysteine S-methyltransferase: ASU28_05170.
Folate => Tetrahydrofolate. Tetrahydrofolate + 2 NAD+ <=> Folate + 2 NADH + 2 H+ (R00937, EC 1.5.1.3). Catalysed by dihydrofolate reductase: ASU28_07740.
Folate => Tetrahydrofolate. Tetrahydrofolate + 2 NADP+ <=> Folate + 2 NADPH + 2 H+ (R00940, EC 1.5.1.3). Catalysed by dihydrofolate reductase: ASU28_07740.
Folate <=> Dihydrofolate. Dihydrofolate + NAD+ <=> Folate + NADH + H+ (R02235, EC 1.5.1.3). Catalysed by dihydrofolate reductase: ASU28_07740.
Folate <=> Dihydrofolate. Dihydrofolate + NADP+ <=> Folate + NADPH + H+ (R02236, EC 1.5.1.3). Catalysed by dihydrofolate reductase: ASU28_07740.

[Other genes on the map]
ASU28_09255: dihydrolipoamide dehydrogenase [K00382; EC 1.8.1.4]
ASU28_03675: glycine cleavage system protein H [K02437]
ASU28_10180: glycine cleavage system protein H [K02437]

[Modules complete in this genome]
C1-unit interconversion, prokaryotes (M00140)
